One subsystem of EMBL GEMs Pontibacillus chungwhensis BH030062, a genome-scale metabolic model of Pontibacillus chungwhensis BH030062: 65 reactions and 36 genes.
The model file names no subsystems; reactions are grouped by the subsystem or pathway that their identifiers have in BiGG, VMH, KEGG or MetaCyc, so a group may be only a fragment of its pathway.

- (R)-3-Hydroxydecanoyl-[acyl-carrier protein] → H2O + Trans-Dec-2-enoyl-[acyl-carrier protein] in the cytosol. 3-hydroxyacyl-[acyl-carrier-protein] dehydratase (n-C10:0) (EC 4.2.1.59), no gene assigned.
- H+ + NADH + Trans-Dec-2-enoyl-[acyl-carrier protein] → Decanoyl-ACP (n-C10:0ACP) + NAD+ in the cytosol. Enoyl-[acyl-carrier-protein] reductase (NADH) (n-C10:0) (EC 2.3.1.-), encoded by WP_036780920.1.
- Decanoyl-ACP (n-C10:0ACP) + H+ + Malonyl-[acyl-carrier protein] → 3-Oxododecanoyl-[acyl-carrier protein] + Acyl carrier protein + CO2 in the cytosol. 3-oxoacyl-[acyl-carrier-protein] synthase (n-C12:0) (EC 2.3.1.86), no gene assigned.
- 3-Oxododecanoyl-[acyl-carrier protein] + H+ + NADPH ⇌ (R)-3-Hydroxydodecanoyl-[acyl-carrier protein] + NADP+ in the cytosol. 3-oxoacyl-[acyl-carrier-protein] reductase (n-C12:0) (EC 2.3.1.86), encoded by WP_036783404.1 or WP_036785207.1 or WP_036786288.1.
- (R)-3-Hydroxydodecanoyl-[acyl-carrier protein] → H2O + Trans-Dodec-2-enoyl-[acyl-carrier protein] in the cytosol. 3-hydroxyacyl-[acyl-carrier-protein] dehydratase (n-C12:0) (EC 4.2.1.59), no gene assigned.
- H+ + NADH + Trans-Dodec-2-enoyl-[acyl-carrier protein] → Dodecanoyl-ACP (n-C12:0ACP) + NAD+ in the cytosol. Enoyl-[acyl-carrier-protein] reductase (NADH) (n-C12:0) (EC 2.3.1.-), encoded by WP_036780920.1.
- Acyl carrier protein + ATP + Tetradecanoate (n-C14:0) → AMP + Myristoyl-ACP (n-C14:0ACP) + Diphosphate in the cytosol. Acyl-[acyl-carrier-protein] synthetase (n-C14:0) (EC 6.2.1.20), encoded by WP_052114935.1.
- Acyl carrier protein + ATP + Tetradecenoate (n-C14:1) → AMP + Diphosphate + Cis-tetradec-7-enoyl-[acyl-carrier protein] (n-C14:1) in the cytosol. Acyl-[acyl-carrier-protein] synthetase  (n-C14:1) (EC 6.2.1.20), encoded by WP_052114935.1.
- Acyl carrier protein + ATP + Hexadecanoate (n-C16:0) → AMP + Palmitoyl-ACP (n-C16:0ACP) + Diphosphate in the cytosol. Acyl-[acyl-carrier-protein] synthetase  (n-C16:0) (EC 6.2.1.20), encoded by WP_052114935.1.
- Acyl carrier protein + ATP + Hexadecenoate (n-C16:1) → AMP + Cis-hexadec-9-enoyl-[acyl-carrier protein] (n-C16:1) + Diphosphate in the cytosol. Acyl-[acyl-carrier-protein] synthetase  (n-C16:1), encoded by WP_052114935.1.
- Acyl carrier protein + ATP + Octadecenoate (n-C18:1) → AMP + Cis-octadec-11-enoyl-[acyl-carrier protein] (n-C18:1) + Diphosphate in the cytosol. Acyl-[acyl-carrier-protein] synthetase  (n-C18:1), encoded by WP_052114935.1.
- Acyl carrier protein + ATP + Octadecanoate (n-C18:0) → AMP + Octadecanoyl-ACP (n-C18:0ACP) + Diphosphate in the cytosol. Acyl-[acyl-carrier-protein] synthetase  (n-C18:0) (EC 6.2.1.20), encoded by WP_052114935.1.
- Acyl carrier protein + ATP + Dodecanoate (n-C12:0) → AMP + Dodecanoyl-ACP (n-C12:0ACP) + Diphosphate in the cytosol. Acyl-[acyl-carrier-protein] synthetase  (n-C12:0) (EC 6.2.1.), encoded by WP_052114935.1.
- 2 D-Alanine + ATP ⇌ ADP + D-Alanyl-D-alanine + H+ + Phosphate in the cytosol. D-alanine-D-alanine ligase (reversible) (EC 6.3.2.4), encoded by WP_036781249.1.
- D-Alanyl-D-alanine + ATP + UDP-N-acetylmuramoyl-L-alanyl-D-gamma-glutamyl-meso-2,6-diaminopimelate → ADP + H+ + Phosphate + UDP-N-acetylmuramoyl-L-alanyl-D-glutamyl-meso-2,6-diaminopimeloyl-D-alanyl-D-alanine in the cytosol. UDP-N-acetylmuramoyl-L-alanyl-D-glutamyl-meso-2,6-diaminopimeloyl-D-alanyl-D-alanine synthetase (EC 6.3.2.10), encoded by WP_036778443.1.
- Undecaprenyl phosphate + UDP-N-acetylmuramoyl-L-alanyl-D-glutamyl-meso-2,6-diaminopimeloyl-D-alanyl-D-alanine → Undecaprenyl-diphospho-N-acetylmuramoyl-L-alanyl-D-glutamyl-meso-2,6-diaminopimeloyl-D-alanyl-D-alanine + UMP in the cytosol. Phospho-N-acetylmuramoyl-pentapeptide-transferase (meso-2,6-diaminopimelate) (EC 2.7.8.13), encoded by WP_036778450.1.
- UDP-N-acetyl-D-glucosamine + Undecaprenyl-diphospho-N-acetylmuramoyl-L-alanyl-D-glutamyl-meso-2,6-diaminopimeloyl-D-alanyl-D-alanine → H+ + Undecaprenyl-diphospho-N-acetylmuramoyl-(N-acetylglucosamine)-L-ala-D-glu-meso-2,6-diaminopimeloyl-D-ala-D-ala + UDP in the cytosol. UDP-N-acetylglucosamine-N-acetylmuramyl-(pentapeptide)pyrophosphoryl-undecaprenol N-acetylglucosamine transferase (EC 2.4.1.227), encoded by WP_036786041.1.
- Undecaprenyl-diphospho-N-acetylmuramoyl-(N-acetylglucosamine)-L-ala-D-glu-meso-2,6-diaminopimeloyl-D-ala-D-ala [cytosol] ⇌ Undecaprenyl-diphospho-N-acetylmuramoyl-(N-acetylglucosamine)-L-ala-D-glu-meso-2,6-diaminopimeloyl-D-ala-D-ala [extracellular space]. PBP substrate translocator, encoded by WP_036779774.1.
- Two linked disacharide pentapeptide murein units (uncrosslinked, middle of chain) + Undecaprenyl-diphospho-N-acetylmuramoyl-(N-acetylglucosamine)-L-ala-D-glu-meso-2,6-diaminopimeloyl-D-ala-D-ala → H+ + Three linked disacharide pentapeptide murein units (uncrosslinked, middle of chain) + Undecaprenyl diphosphate in the extracellular space. Murein polymerizing transglycosylase 2 (three linked units), encoded by WP_036779329.1.
- Three linked disacharide pentapeptide murein units (uncrosslinked, middle of chain) → 2 D-Alanine + Three disacharide linked murein units (pentapeptide crosslinked tetrapeptide (A2pm->D-ala) tetrapeptide corsslinked tetrapeptide (A2pm->D-ala)) (middle of chain) in the extracellular space. Murein crosslinking transpeptidase 1A:(A2pm->D-ala) (periplasm), encoded by WP_036779329.1.
- H2O + Three disacharide linked murein units (pentapeptide crosslinked tetrapeptide (A2pm->D-ala) tetrapeptide corsslinked tetrapeptide (A2pm->D-ala)) (middle of chain) → D-Alanine + Three disacharide linked murein units (tetrapeptide crosslinked tetrapeptide (A2pm->D-ala) & tetrapeptide corsslinked tetrapeptide (A2pm->D-ala)) (middle of chain) in the extracellular space. Murein D,D-carboxypeptidase (murein5px4px4p) (periplasm) (EC 3.4.16.4), encoded by WP_036779572.1.
- H2O + Undecaprenyl diphosphate → H+ + Phosphate + Undecaprenyl phosphate in the extracellular space. Undecaprenyl-diphosphatase (periplasm), encoded by WP_036784943.1.
- 2 Undecaprenyl-diphospho-N-acetylmuramoyl-(N-acetylglucosamine)-L-ala-D-glu-meso-2,6-diaminopimeloyl-D-ala-D-ala → 2 H+ + Two linked disacharide pentapeptide murein units (uncrosslinked, middle of chain) + 2 Undecaprenyl diphosphate in the extracellular space. Murein polymerizing transglycosylase, encoded by WP_036779329.1.
- Two linked disacharide pentapeptide murein units (uncrosslinked, middle of chain) → D-Alanine + Two disacharide linked murein units, pentapeptide crosslinked tetrapeptide (A2pm->D-ala) (middle of chain) in the extracellular space. Murein crosslinking transpeptidase 1A:(A2pm->D-ala) (periplasm), encoded by WP_036779329.1.
- H2O + Two disacharide linked murein units, pentapeptide crosslinked tetrapeptide (A2pm->D-ala) (middle of chain) → D-Alanine + Two disacharide linked murein units, tetrapeptide corsslinked tetrapeptide (A2pm->D-ala) (middle of chain) in the extracellular space. Murein D,D-carboxypeptidase (murein5px4p) (periplasm) (EC 3.4.16.4), encoded by WP_036779572.1.
- Two linked disacharide pentapeptide murein units (uncrosslinked, middle of chain) → D-Alanyl-D-alanine + Two disacharide linked murein units, pentapeptide corsslinked tripeptide (A2pm->A2pm) (middle of chain) in the extracellular space. Murein crosslinking transpeptidase 1B:(A2pm->A2pm) (periplasm), encoded by WP_036779329.1.
- H2O + Two linked disacharide pentapeptide murein units (uncrosslinked, middle of chain) → D-Alanine + Two linked disacharide pentapeptide and tetrapeptide murein units (uncrosslinked, middle of chain) in the extracellular space. Murein D,D-carboxypeptidase (murein5p5p) (periplasm) (EC 3.4.16.4), encoded by WP_036779572.1.
- H2O + Two linked disacharide pentapeptide and tetrapeptide murein units (uncrosslinked, middle of chain) → D-Alanine + Two linked disacharide tetrapeptide murein units (uncrosslinked, middle of chain) in the extracellular space. Murein D,D-carboxypeptidase (murein5p4p) (periplasm) (EC 3.4.16.4), encoded by WP_036779572.1.
- Ethanolamine → Acetaldehyde + Ammonium in the cytosol. Ethanolamine ammonia-lyase (EC 4.3.1.7), no gene assigned.
- H2O + Tetradecanoyl-CoA (n-C14:0CoA) → CoA + H+ + Tetradecanoate (n-C14:0) in the cytosol. Fatty-acid-CoA thioesterase (tetradecanoate) (EC 3.1.2.2), encoded by WP_036780236.1.
- H2O + Palmitoyl-CoA (n-C16:0CoA) → CoA + H+ + Hexadecanoate (n-C16:0) in the cytosol. Fatty-acid-CoA thioesterase (hexadecanoate) (EC 3.1.2.22), encoded by WP_036780236.1.
- ATP [cytosol] + CoA [cytosol] + Dodecanoate (n-C12:0) [periplasm] + H+ [periplasm] → AMP [cytosol] + Dodecanoyl-CoA (n-C12:0CoA) [cytosol] + H+ [cytosol] + Diphosphate [cytosol]. Fatty-acid-CoA ligase (dodecanoate transport via vectoral Co-A coupling), no gene assigned.
- ATP [cytosol] + CoA [cytosol] + H+ [periplasm] + Tetradecenoate (n-C14:1) [periplasm] → AMP [cytosol] + H+ [cytosol] + Diphosphate [cytosol] + Tetradecenoyl-CoA (n-C14:1CoA) [cytosol]. Fatty-acid-CoA ligase (tetradecenoate transport via vectoral Co-A coupling), no gene assigned.
- H2O + Tetradecenoyl-CoA (n-C14:1CoA) → CoA + H+ + Tetradecenoate (n-C14:1) in the cytosol. Fatty-acid-CoA thioesterase (tetradecenoate), no gene assigned.
- ATP [cytosol] + CoA [cytosol] + H+ [periplasm] + Hexadecenoate (n-C16:1) [periplasm] → AMP [cytosol] + H+ [cytosol] + Hexadecenoyl-CoA (n-C16:1CoA) [cytosol] + Diphosphate [cytosol]. Fatty-acid-CoA ligase (hexadecenoate transport via vectoral Co-A coupling), no gene assigned.
- H2O + Hexadecenoyl-CoA (n-C16:1CoA) → CoA + H+ + Hexadecenoate (n-C16:1) in the cytosol. Fatty-acid-CoA thioesterase (hexadecenoate), encoded by WP_036780236.1.
- Acetyl-CoA + D-Glucosamine 1-phosphate → N-Acetyl-D-glucosamine 1-phosphate + CoA + H+ in the cytosol. Glucosamine-1-phosphate N-acetyltransferase (EC 2.3.1.157), encoded by WP_036787216.1 or WP_052115005.1.
- N-Acetyl-D-glucosamine 1-phosphate + H+ + UTP → Diphosphate + UDP-N-acetyl-D-glucosamine in the cytosol. UDP-N-acetylglucosamine diphosphorylase (EC 2.7.7.23), encoded by WP_036787216.1 or WP_052115005.1.
- Phosphoenolpyruvate + UDP-N-acetyl-D-glucosamine → Phosphate + UDP-N-acetyl-3-O-(1-carboxyvinyl)-D-glucosamine in the cytosol. UDP-N-acetylglucosamine 1-carboxyvinyltransferase (EC 2.5.1.7), encoded by WP_036779961.1 or WP_036780046.1.
- H+ + NADPH + UDP-N-acetyl-3-O-(1-carboxyvinyl)-D-glucosamine → NADP+ + UDP-N-acetylmuramate in the cytosol. UDP-N-acetylenolpyruvoylglucosamine reductase (EC 1.3.1.98), encoded by WP_084599399.1.
- L-Alanine + ATP + UDP-N-acetylmuramate → ADP + H+ + Phosphate + UDP-N-acetylmuramoyl-L-alanine in the cytosol. UDP-N-acetylmuramoyl-L-alanine synthetase (EC 6.3.2.8), encoded by WP_036786515.1.
- ATP + D-Glutamate + UDP-N-acetylmuramoyl-L-alanine → ADP + H+ + Phosphate + UDP-N-acetylmuramoyl-L-alanyl-D-glutamate in the cytosol. UDP-N-acetylmuramoyl-L-alanyl-D-glutamate synthetase (EC 6.3.2.9), encoded by WP_036778452.1.
- Meso-2,6-Diaminoheptanedioate + ATP + UDP-N-acetylmuramoyl-L-alanyl-D-glutamate → ADP + H+ + Phosphate + UDP-N-acetylmuramoyl-L-alanyl-D-gamma-glutamyl-meso-2,6-diaminopimelate in the cytosol. UDP-N-acetylmuramoyl-L-alanyl-D-glutamyl-meso-2,6-diaminopimelate synthetase (EC 6.3.2.13), encoded by WP_036778440.1 or WP_084599258.1.
- CTP + D-Glucose 1-phosphate + H+ ⇌ Diphosphate + CDP-glucose in the cytosol. Alpha-D-glucose cytidylyltransferase (EC 2.7.7.33), no gene assigned.
- CDP-glucose → H2O + CDP-4-dehydro-6-deoxy-D-glucose in the cytosol. CDP glucose 4 6 dehydratase (EC 4.2.1.45), no gene assigned.
- H+ + NADH + CDP-4-dehydro-6-deoxy-D-glucose → H2O + NAD+ + CDP-4-dehydro-3-6-dideoxy-D-glucose in the cytosol. CDP 4 dehydro 6 deoxyglucose reductase, no gene assigned.
- H+ + NADH + CDP-4-dehydro-3-6-dideoxy-D-glucose → NAD+ + CDP-abequose in the cytosol. CDP abequose synthase, no gene assigned.
- CDP-abequose + Undecaprenyl diphosphate galactose-rhamnose-mannose → CDP + H+ + Undecaprenyl diphosphate galactose-rhamnose-mannose-abequose in the cytosol. Abequosyl transferase, no gene assigned.
- Acetyl-CoA + Undecaprenyl diphosphate galactose-rhamnose-mannose-abequose → CoA + Undecaprenyl diphosphate galactose-rhamnose-mannose-abequose-acetyl in the cytosol. O-antigen Acetyl-Transferase, no gene assigned.
- DTTP + D-Glucose 1-phosphate + H+ → DTDPglucose + Diphosphate in the cytosol. Glucose-1-phosphate thymidylyltransferase (EC 2.7.7.24), encoded by WP_036782981.1.
- DTDPglucose → DTDP-4-dehydro-6-deoxy-D-glucose + H2O in the cytosol. DTDPglucose 4,6-dehydratase (EC 4.2.1.46), encoded by WP_084599481.1.
- DTDP-4-dehydro-6-deoxy-D-glucose → DTDP-4-dehydro-6-deoxy-L-mannose in the cytosol. DTDP-4-dehydrorhamnose 3,5-epimerase (EC 5.1.3.13), no gene assigned.
- DTDP-4-dehydro-6-deoxy-L-mannose + H+ + NADPH → DTDP-L-rhamnose + NADP+ in the cytosol. DTDP-4-dehydrorhamnose reductase (EC 1.1.1.133), no gene assigned.
- DTDP-L-rhamnose + Undecaprenyl diphosphate galactose → DTDP + H+ + Undecaprenyl diphosphate galactose-rhamnose in the cytosol. Rhamnosyl transferase, no gene assigned.
- GDP-D-mannose + Undecaprenyl diphosphate galactose-rhamnose → GDP + H+ + Undecaprenyl diphosphate galactose-rhamnose-mannose in the cytosol. Mannosyl transferase, no gene assigned.
- D-Glucose 1-phosphate + H+ + UTP → Diphosphate + UDPglucose in the cytosol. UTP-glucose-1-phosphate uridylyltransferase (irreversible) (EC 2.7.7.9), encoded by WP_036783046.1 or WP_036783118.1 or WP_036784206.1.
- H2O + 2 NAD+ + UDPglucose → 3 H+ + 2 NADH + UDP-D-glucuronate in the cytosol. UDPglucose 6-dehydrogenase (EC 1.1.1.22), encoded by WP_036780311.1 or WP_036783489.1 or WP_084599556.1.
- D-Fructose 6-phosphate + L-Glutamine → D-Glucosamine 6-phosphate + L-Glutamate in the cytosol. Glutamine-fructose-6-phosphate transaminase (EC 2.6.1.16), encoded by WP_036783484.1 or WP_036786724.1.
- D-Glucosamine 1-phosphate ⇌ D-Glucosamine 6-phosphate in the cytosol. Phosphoglucosamine mutase (EC 5.4.2.10), encoded by WP_036786726.1.
- D-Glutamate ⇌ L-Glutamate in the cytosol. Glutamate racemase (EC 5.1.1.3), encoded by WP_036784588.1.
- GDP + H+ + D-Mannose 1-phosphate → GDP-D-mannose + Phosphate in the cytosol. Mannose-1-phosphate guanylyltransferase (GDP) (EC 2.7.7.22), no gene assigned.
- H2O + Two linked disacharide pentapeptide and tripeptide murein units (uncrosslinked, middle of chain) → D-Alanine + Two linked disacharide tetrapeptide and tripeptide murein units (uncrosslinked, middle of chain) in the extracellular space. Murein D,D-carboxypeptidase (murein5p3p) (periplasm) (EC 3.4.16.4), encoded by WP_036779572.1.
- H2O + 1D-myo-Inositol 1-phosphate → Myo-Inositol + Phosphate in the cytosol. Myo-inositol 1-phosphatase (EC 3.1.3.25), encoded by WP_036780908.1.
- H2O + Undecaprenyl diphosphate → H+ + Phosphate + Undecaprenyl phosphate in the cytosol. Undecaprenyl-diphosphatase, encoded by WP_036784943.1.
- 2 H+ + Undecaprenyl phosphate + UDPgalactose → UMP + Undecaprenyl diphosphate galactose in the cytosol. Undecaprenol-phosphate galactosephosphotransferase, no gene assigned.

Subsystem: Cell Envelope Biosynthesis